Organism: Streptosporangium saharense. Proteins placed by automatic annotation (unreviewed entries).

Member: beta-ketoacyl-[acyl-carrier-protein] synthase III (EC 2.3.1.180). Genes: fabH (FHS44_003416, A0A7W7QMR4)
  malonyl-[ACP] + acetyl-CoA + H(+) = 3-oxobutanoyl-[ACP] + CO2 + CoA [RHEA:12080]
Member: beta-ketoacyl-[acyl-carrier-protein] synthase I (EC 2.3.1.41); beta-ketoacyl-[acyl-carrier-protein] synthase II (EC 2.3.1.179). Genes: FHS44_003414 (A0A7W7QMI8), FHS44_002728 (A0A7W7VMI3)
  a fatty acyl-[ACP] + malonyl-[ACP] + H(+) = a 3-oxoacyl-[ACP] + holo-[ACP] + CO2 [RHEA:22836]
  (9Z)-hexadecenoyl-[ACP] + malonyl-[ACP] + H(+) = 3-oxo-(11Z)-octadecenoyl-[ACP] + holo-[ACP] + CO2 [RHEA:55040]
Other members. Genes: acpP (FHS44_003415, A0A7W7QMJ5)

Pathway: fatty acid biosynthesis (lipid metabolism) in Streptosporangium saharense.
